# RNA polymerase - Methanothermobacter tenebrarum
KEGG pathway mtee03020
Organism: Methanothermobacter tenebrarum (Prokaryotes > Archaea > Methanobacteriota > Methanothermobacter)
Projected from a reference pathway through KEGG orthologs, so not all of it need apply to this organism.
Class: Genetic Information Processing > Transcription

Genes
MTTB_03780: DNA-directed RNA polymerase subunit B' [K03044; EC 2.7.7.6]
MTTB_03790: DNA-directed RNA polymerase subunit B'' [K03045; EC 2.7.7.6]
MTTB_03770: hypothetical protein [K03041; EC 2.7.7.6]
MTTB_03760: DNA-directed RNA polymerase subunit A'' [K03042; EC 2.7.7.6]
MTTB_11050: DNA-directed RNA polymerase subunit D [K03047; EC 2.7.7.6]
MTTB_01270: DNA-directed RNA polymerase subunit L [K03056; EC 2.7.7.6]
MTTB_09070: DNA-directed RNA polymerase [K03049; EC 2.7.7.6]
MTTB_01180: DNA-directed RNA polymerase subunit F [K03051; EC 2.7.7.6]
MTTB_03800: DNA-directed RNA polymerase subunit H [K03053; EC 2.7.7.6]
MTTB_11000: DNA-directed RNA polymerase subunit K [K03055; EC 2.7.7.6]
MTTB_11010: DNA-directed RNA polymerase subunit N [K03058; EC 2.7.7.6]
MTTB_10300: hypothetical protein [K03059; EC 2.7.7.6]
